Viral life cycle - HIV-1 - Allosaccharopolyspora coralli
KEGG pathway sace03250
Organism: Allosaccharopolyspora coralli (Prokaryotes > Bacteria > Actinomycetota > Allosaccharopolyspora)
The steps and any description are KEGG's general ones. This genome's genes are matched to them by orthology.
Class: Genetic Information Processing > Information processing in viruses

[Genes]
  GIY23_00105: peptidylprolyl isomerase [K03767; EC 5.2.1.8]
